Xylan Metabolism in Pedobacter nyackensis DSM 19625
Subsystem of EMBL GEMs Pedobacter nyackensis DSM 19625, a genome-scale metabolic model of Pedobacter nyackensis DSM 19625. It holds 4 reactions and 1 gene.
The model file names no subsystems; reactions are grouped by the subsystem or pathway that their identifiers have in BiGG, VMH, KEGG or MetaCyc, so a group may be only a fragment of its pathway.

reaction | equation | compartment | EC | gene rule | PMID
Alpha-glucuronidase, de-branching xylan | H2O + Xylan (4 backbone units, 1 glcur side chain) <=> D-Glucuronate + Xylotetraose | cytosol | - | - | -
Exo-xylosidase | 3 H2O + Xylotetraose <=> 4 D-Xylose | cytosol | - | WP_084291615.1 | -
Exo-xylosidase | 2 H2O + Xylotriose <=> 3 D-Xylose | cytosol | - | WP_084291615.1 | -
Exo-xylosidase | H2O + Xylobiose <=> 2 D-Xylose | cytosol | - | WP_084291615.1 | -